EMBL GEMs Sneathiella glossodoripedis JCM 23214: 4 hydroxyphenylacetate catabolism
Organism: Sneathiella glossodoripedis JCM 23214
3 reactions and 2 genes.
The model file names no subsystems; reactions are grouped by the subsystem or pathway that their identifiers have in BiGG, VMH, KEGG or MetaCyc, so a group may be only a fragment of its pathway.

1. 4 hydroxyphenylacetate 3 monooxygenase nadh (HPA3MO), EC 1.14.14.9
   H+ + NADH + O2 + 4-Hydroxyphenylacetate => H2O + NAD+ + 3-4-Dihydroxyphenylacetate  (cytosol)
   Genes: WP_025899784.1

2. 3 4 dihydroxyphenylacetate 2 3 dioxygenase (DHPDO), EC 1.13.11.15
   O2 + 3-4-Dihydroxyphenylacetate => H+ + 2-Hydroxy-5-carboxymethylmuconate-Semialdehyde  (cytosol)

3. 5 carboxy 2 oxohept 3 enedioate decarboxylation (OPTCCL)
   H+ + 5-Carboxy-2-oxohept-3-enedioate => CO2 + 2-Hydroxyhepta-2-4-dienedioate  (cytosol)
   Genes: WP_025899639.1

Genes: WP_025899784.1, WP_025899639.1